A KEGG organism pathway
Organism: Burkholderia anthina (Prokaryotes > Bacteria > Betaproteobacteria > Burkholderia)
The steps and any description are KEGG's general ones. This genome's genes are matched to them by orthology.
Only part of this genome's gene assignments is listed here.

Reactions
  Adipyl-CoA => 5-Carboxy-2-pentenoyl-CoA. Adipyl-CoA + FAD <=> 5-Carboxy-2-pentenoyl-CoA + FADH2 (R06943, EC 1.3.99.-). Catalysed by acyl-CoA dehydrogenase: JFN94_18830.
  5-Carboxy-2-pentenoyl-CoA => (3S)-3-Hydroxyadipyl-CoA. 5-Carboxy-2-pentenoyl-CoA + H2O <=> (3S)-3-Hydroxyadipyl-CoA (R06942, EC 4.2.1.17). Catalysed by enoyl-CoA hydratase: JFN94_02415.

The pathway described above: Caprolactam degradation - Burkholderia anthina
KEGG pathway bann00930
Class: Metabolism > Xenobiotics biodegradation and metabolism
